KBase model GCF_000019365.1: Biotin metabolism
Organism: Methylobacterium sp. 4-46
3 reactions and 3 genes.
The model file names no subsystems; reactions are grouped by the subsystem or pathway that their identifiers have in BiGG, VMH, KEGG or MetaCyc, so a group may be only a fragment of its pathway.

- L-Alanine + H+ + Pimeloyl-CoA → CoA + CO2 + 8-Amino-7-oxononanoate in the cytosol. 6-Carboxyhexanoyl-CoA:L-alanine C-carboxyhexanoyltransferase (decarboxylating) (EC 2.3.1.47), encoded by M446_RS24890.
- S-Adenosyl-L-methionine + 8-Amino-7-oxononanoate ⇌ 7-8-Diaminononanoate + S-Adenosyl-4-methylthio-2-oxobutanoate in the cytosol. S-Adenosyl-L-methionine:8-amino-7-oxononanoate aminotransferase (EC 2.6.1.62), encoded by M446_RS24880.
- ATP + CO2 + 7-8-Diaminononanoate → ADP + Phosphate + 3 H+ + Dethiobiotin in the cytosol. 7,8-Diaminononanoate:carbon-dioxide cyclo-ligase (EC 6.3.3.3), encoded by M446_RS24895.

Genes: M446_RS24880, M446_RS24895, M446_RS24890